L-proline biosynthesis in Cupriavidus agavae

Class: Amino-acid biosynthesis. Proteins placed by automatic annotation (unreviewed entries).

Sub-pathway: L-glutamate 5-semialdehyde from L-glutamate
Step 1 of 2: glutamate 5-kinase (EC 2.7.2.11). Genes: proB (EV147_0055, A0A4V2FHQ2)
  L-glutamate + ATP = L-glutamyl 5-phosphate + ADP [RHEA:14877]
Step 2 of 2: glutamate-5-semialdehyde dehydrogenase (EC 1.2.1.41). Genes: proA (EV147_0124, A0A4Q7S611)
  L-glutamate 5-semialdehyde + phosphate + NADP(+) = L-glutamyl 5-phosphate + NADPH + H(+) [RHEA:19541]

Sub-pathway: L-proline from L-glutamate 5-semialdehyde
Step 1 of 1: pyrroline-5-carboxylate reductase (EC 1.5.1.2). Genes: proC (EV147_0156, A0A4Q7S679)
  L-proline + NAD(+) = (S)-1-pyrroline-5-carboxylate + NADH + 2 H(+) [RHEA:14105]
  L-proline + NADP(+) = (S)-1-pyrroline-5-carboxylate + NADPH + 2 H(+) [RHEA:14109]
